Organism: Pseudidiomarina salinarum. Proteins placed by automatic annotation (unreviewed entries).

Sub-pathway: 7,8-diaminononanoate from 8-amino-7-oxononanoate (SAM route)
Step 1 of 1: adenosylmethionine--8-amino-7-oxononanoate transaminase (EC 2.6.1.62). Genes: bioA (IDSA_03685, A0A094J179)
  (8S)-8-amino-7-oxononanoate + S-adenosyl-L-methionine = S-adenosyl-4-methylsulfanyl-2-oxobutanoate + (7R,8S)-7,8-diammoniononanoate [RHEA:16861]

Sub-pathway: biotin from 7,8-diaminononanoate
Step 1 of 2: dethiobiotin synthase (EC 6.3.3.3). Genes: bioD (IDSA_03705, A0A094IXE7)
  (7R,8S)-7,8-diammoniononanoate + CO2 + ATP = (4R,5S)-dethiobiotin + ADP + phosphate + 3 H(+) [RHEA:15805]
Step 2 of 2: biotin synthase (EC 2.8.1.6). Genes: bioB (IDSA_03690, A0A094IVU7)
  (4R,5S)-dethiobiotin + (sulfur carrier)-SH + 2 reduced [2Fe-2S]-[ferredoxin] + 2 S-adenosyl-L-methionine = (sulfur carrier)-H + biotin + 2 5'-deoxyadenosine + 2 L-methionine + 2 oxidized [2Fe-2S]-[ferredoxin] [RHEA:22060]

Pathway: biotin biosynthesis (cofactor biosynthesis) in Pseudidiomarina salinarum.
